# O-Antigen nucleotide sugar biosynthesis - Sporosarcina ureae
KEGG pathway sure00541
Organism: Sporosarcina ureae (Prokaryotes > Bacteria > Bacilli > Sporosarcina)
Projected from a reference pathway through KEGG orthologs, so not all of it need apply to this organism.
Only part of this genome's gene assignments is listed here.
Class: Metabolism > Glycan biosynthesis and metabolism

Reactions
- N-Acetyl-alpha-D-glucosamine 1-phosphate => UDP-N-acetyl-alpha-D-glucosamine. UTP + N-Acetyl-alpha-D-glucosamine 1-phosphate <=> Diphosphate + UDP-N-acetyl-alpha-D-glucosamine (R00416, EC 2.7.7.23). Catalysed by bifunctional UDP-N-acetylglucosamine pyrophosphorylase / glucosamine-1-phosphate N-acetyltransferase: glmU (SporoP32a_09905).
